Methane metabolism - Aminipila luticellarii
KEGG pathway amij00680
Organism: Aminipila luticellarii (Prokaryotes > Bacteria > Clostridia > Aminipila)
The steps and any description are KEGG's general ones. This genome's genes are matched to them by orthology.
Class: Metabolism > Energy metabolism

Methane is metabolized principally by methanotrophs and methanogens in the global carbon cycle. Methanotrophs consume methane as the only source of carbon, while methanogens produce methane as a metabolic byproduct. Methylotrophs, which are microorganisms that can obtain energy for growth by oxidizing one-carbon compounds, such as methanol and methane, are situated between methanotrophs and methanogens. Methanogens can obtain energy for growth by converting a limited number of substrates to methane under anaerobic conditions. Three types of methanogenic pathways are known: CO2 to methane, methanol to methane, and acetate to methane. Methanogens use 2-mercaptoethanesulfonate (CoM; coenzyme M) as the terminal methyl carrier in methanogenesis and have four enzymes for CoM biosynthesis. Coenzyme B-Coenzyme M heterodisulfide reductase (Hdr), requiring for the final reaction steps of methanogenic pathway, is divided into two types: cytoplasmic HdrABC in most methanogens and membrane-bound HdrED in Methanosarcina species. In methanotrophs and methyltrophs methane is oxidized to form formaldehyde, which is at the diverging point for further oxidation to CO2 for energy source and assimilation for biosynthesis. There are three pathways that convert formaldehyde to C2 or C3 compounds: serine pathway, ribulose monophosphate pathway, and xylulose monophosphate pathway. The first two pathways are found in prokaryotes and the third is found in yeast. As a special case of methylotrophs, various amines can be used as carbon sources in trimethylamine metabolism.

## Serine biosynthesis, glycerate-3P => serine (module M00020, partly present)
Step 1: 3-Phospho-D-glycerate => 3-Phosphonooxypyruvate. 3-Phospho-D-glycerate + NAD+ <=> 3-Phosphonooxypyruvate + NADH + H+ (R01513, EC 1.1.1.95). Catalysed by D-3-phosphoglycerate dehydrogenase / 2-oxoglutarate reductase: EQM06_01365.
Step 2: 3-Phosphonooxypyruvate => O-Phospho-L-serine. O-Phospho-L-serine + 2-Oxoglutarate <=> 3-Phosphonooxypyruvate + L-Glutamate (R04173, EC 2.6.1.52). Catalysed by phosphoserine aminotransferase: serC (EQM06_01370).
Step 3: O-Phospho-L-serine => L-Serine. Reaction R00582. No gene is listed for this step.

## Formaldehyde assimilation, ribulose monophosphate pathway (module M00345, partly present)
Step 1: D-Ribulose 5-phosphate + Formaldehyde => D-arabino-Hex-3-ulose 6-phosphate. Reaction R05338. No gene is listed for this step.
Step 2: D-arabino-Hex-3-ulose 6-phosphate => D-Fructose 6-phosphate. Reaction R05339. No gene is listed for this step.
Step 3: D-Fructose 6-phosphate => D-Fructose 1,6-bisphosphate. ATP + D-Fructose 6-phosphate <=> ADP + D-Fructose 1,6-bisphosphate (R00756, EC 2.7.1.11). Catalysed by 6-phosphofructokinase 1: pfkA (EQM06_08410).
Step 4: D-Fructose 1,6-bisphosphate <=> D-Glyceraldehyde 3-phosphate. D-Fructose 1,6-bisphosphate <=> Glycerone phosphate + D-Glyceraldehyde 3-phosphate (R01068, EC 4.1.2.13). Catalysed by fructose-bisphosphate aldolase, class II: fba (EQM06_09820).

## Further reactions
* Hydroxypyruvate => D-Glycerate. D-Glycerate + NAD+ <=> Hydroxypyruvate + NADH + H+ (R01388, EC 1.1.1.29). Catalysed by glycerate dehydrogenase: EQM06_01345.
* 2-Phospho-D-glycerate <=> Phosphoenolpyruvate. 2-Phospho-D-glycerate <=> Phosphoenolpyruvate + H2O (R00658, EC 4.2.1.11). Catalysed by enolase 1/2/3: EQM06_08295.
* Acetate <=> Acetyl phosphate. ATP + Acetate <=> ADP + Acetyl phosphate (R00315, EC 2.7.2.1). Catalysed by acetate kinase: EQM06_05960.
* Trimethylamine => 2-(Methylthio)ethanesulfonate. Trimethylamine + Coenzyme M <=> 2-(Methylthio)ethanesulfonate + Dimethylamine (R09124, EC 2.1.1.250). Catalysed by trimethylamine---corrinoid protein Co-methyltransferase: EQM06_09315; trimethylamine corrinoid protein: EQM06_09300, EQM06_09320.
* D-Fructose 1,6-bisphosphate => D-Fructose 6-phosphate. D-Fructose 1,6-bisphosphate + H2O <=> D-Fructose 6-phosphate + Orthophosphate (R00762, EC 3.1.3.11). Catalysed by fructose-1,6-bisphosphatase III: EQM06_02385.
* CO2 <=> CO. CO + H2O + 2 Oxidized ferredoxin <=> CO2 + 2 Reduced ferredoxin + 2 H+ (R07157, EC 1.2.7.4). Catalysed by anaerobic carbon-monoxide dehydrogenase catalytic subunit: cooS (EQM06_02755).
* 2-Phospho-D-glycerate <=> 3-Phospho-D-glycerate (R01518, EC 5.4.2.12). Catalysed by 2,3-bisphosphoglycerate-independent phosphoglycerate mutase: EQM06_04095; 2,3-bisphosphoglycerate-independent phosphoglycerate mutase: EQM06_01375.
* Formate => CO2. Formate + NAD+ <=> H+ + CO2 + NADH (R00519, EC 1.17.1.9). Catalysed by formate dehydrogenase major subunit: EQM06_07165.
* Acetyl-CoA => Pyruvate. 2 Reduced ferredoxin + Acetyl-CoA + CO2 + 2 H+ <=> 2 Oxidized ferredoxin + Pyruvate + CoA (R01196, EC 1.2.7.1). Catalysed by pyruvate ferredoxin oxidoreductase alpha subunit: porA (EQM06_07025); pyruvate ferredoxin oxidoreductase beta subunit: EQM06_07020; pyruvate ferredoxin oxidoreductase delta subunit: EQM06_07030; pyruvate ferredoxin oxidoreductase gamma subunit: EQM06_07035.

## Compounds on the reference map, across all species
CO2; Pyruvate; Acetyl-CoA; Acetate; Oxaloacetate; Glycine; Glyoxylate; Formate; L-Serine; Formaldehyde; Phosphoenolpyruvate; L-Tyrosine; D-Fructose 6-phosphate; Tetrahydrofolate; Glycerone phosphate; D-Glyceraldehyde 3-phosphate; Methanol; 5,10-Methylenetetrahydrofolate; (S)-Malate; Hydroxypyruvate; Glycerone; 3-Phospho-D-glycerate; D-Ribulose 5-phosphate; Methylamine; Acetyl phosphate; D-Xylulose 5-phosphate; CO; D-Glycerate; 2-Oxoadipate; D-Fructose 1,6-bisphosphate; Tyramine; Dimethylamine; Trimethylamine; Sulfoacetaldehyde; 2-Phospho-D-glycerate; Methanofuran; Coenzyme F420; Formylmethanofuran; O-Phospho-L-serine; S-Formylglutathione; N-Methyl-L-glutamate; Reduced coenzyme F420; Trimethylamine N-oxide; 5,6,7,8-Tetrahydromethanopterin; 5-Formyl-5,6,7,8-tetrahydromethanopterin; Methane; 3-Phosphonooxypyruvate; Coenzyme M; 2-(Methylthio)ethanesulfonate; 5,10-Methenyltetrahydromethanopterin; L-Malyl-CoA; 5,10-Methylenetetrahydromethanopterin; 5-Methyl-5,6,7,8-tetrahydromethanopterin; Coenzyme B; 5-Amino-6-(1-D-ribitylamino)uracil; Coenzyme M 7-mercaptoheptanoylthreonine-phosphate heterodisulfide; 3-Sulfopyruvate; D-arabino-Hex-3-ulose 6-phosphate; (2R)-O-Phospho-3-sulfolactate; (2R)-3-Sulfolactate; S-(Hydroxymethyl)glutathione; (R)-(Homo)2-citrate; 2-Oxopimelate; 2-Oxosuberate; 7-Oxoheptanoic acid; 7-Mercaptoheptanoic acid; 7-Mercaptoheptanoylthreonine; (-)-threo-Iso(homo)2-citrate; (R)-(Homo)3-citrate; (-)-threo-Iso(homo)3-citrate; 5-Methyl-H4SPT; Tetrahydrosarcinapterin; Coenzyme F420-3; Coenzyme F420-1; Coenzyme F420-0; 7,8-Didemethyl-8-hydroxy-5-deazariboflavin; (2S)-Lactyl-2-diphospho-5'-guanosine; (2S)-2-Phospholactate; cis-(Homo)2-aconitate; cis-(Homo)3-aconitate; gamma-Glutamyltyramine; (5-Formylfuran-3-yl)methyl phosphate; [5-(Aminomethyl)furan-3-yl]methyl phosphate; [5-(Aminomethyl)furan-3-yl]methyl diphosphate; (4-{4-[2-(gamma-L-Glutamylamino)ethyl]phenoxymethyl}furan-2-yl)methanamine; 5-Amino-5-(4-hydroxybenzyl)-6-(D-ribitylimino)-5,6-dihydrouracil; Dehydro coenzyme F420-0; Enolpyruvoyl-2-diphospho-5'-guanosine

## Related pathways
* Glycolysis / Gluconeogenesis; Pentose phosphate pathway; Glycine, serine and threonine metabolism; Lysine biosynthesis; Glyoxylate and dicarboxylate metabolism; Other carbon fixation pathways; Riboflavin metabolism; Folate biosynthesis; Nitrogen metabolism; Sulfur metabolism
